A KEGG organism pathway
Organism: Talaromyces marneffei (Eukaryotes > Fungi > Ascomycetes > Eurotiomycetes)
Derived from the reference map by orthology, which does not show that the pathway is active here.

Reaction sequence 1
1) Phosphoenolpyruvate + D-Erythrose 4-phosphate => 2-Dehydro-3-deoxy-D-arabino-heptonate 7-phosphate. Phosphoenolpyruvate + D-Erythrose 4-phosphate + H2O <=> 2-Dehydro-3-deoxy-D-arabino-heptonate 7-phosphate + Orthophosphate (R01826, EC 2.5.1.54). Catalysed by 3-deoxy-7-phosphoheptulonate synthase: EYB26_004936, EYB26_005537, EYB26_008014, EYB26_010021.
2) 2-Dehydro-3-deoxy-D-arabino-heptonate 7-phosphate => 3-Dehydroquinate. 2-Dehydro-3-deoxy-D-arabino-heptonate 7-phosphate <=> 3-Dehydroquinate + Orthophosphate (R03083, EC 4.2.3.4). Catalysed by pentafunctional AROM polypeptide: EYB26_002869, EYB26_010016.
3) 3-Dehydroquinate <=> 3-Dehydroshikimate. 3-Dehydroquinate <=> 3-Dehydroshikimate + H2O (R03084, EC 4.2.1.10). Catalysed by 3-dehydroquinate dehydratase I: EYB26_001229; 3-dehydroquinate dehydratase II: EYB26_002342; pentafunctional AROM polypeptide: EYB26_002869, EYB26_010016.
4) 3-Dehydroshikimate <=> Shikimate. Shikimate + NADP+ <=> 3-Dehydroshikimate + NADPH + H+ (R02413, EC 1.1.1.25). Catalysed by pentafunctional AROM polypeptide: EYB26_002869, EYB26_010016.
5) Shikimate => Shikimate 3-phosphate. ATP + Shikimate <=> ADP + Shikimate 3-phosphate (R02412, EC 2.7.1.71). Catalysed by pentafunctional AROM polypeptide: EYB26_002869, EYB26_010016.
6) Shikimate 3-phosphate <=> 5-O-(1-Carboxyvinyl)-3-phosphoshikimate. Phosphoenolpyruvate + Shikimate 3-phosphate <=> Orthophosphate + 5-O-(1-Carboxyvinyl)-3-phosphoshikimate (R03460, EC 2.5.1.19). Catalysed by pentafunctional AROM polypeptide: EYB26_002869, EYB26_010016.
7) 5-O-(1-Carboxyvinyl)-3-phosphoshikimate => Chorismate. 5-O-(1-Carboxyvinyl)-3-phosphoshikimate <=> Chorismate + Orthophosphate (R01714, EC 4.2.3.5). Catalysed by chorismate synthase: EYB26_001120, EYB26_010018.

Reaction sequence 2
1) Chorismate => Anthranilate. Chorismate + Ammonia <=> Anthranilate + Pyruvate + H2O (R00985, EC 4.1.3.27). Catalysed by anthranilate synthase component I: EYB26_003879; anthranilate synthase / indole-3-glycerol phosphate synthase / phosphoribosylanthranilate isomerase: EYB26_002923. Alternatively: Chorismate + L-Glutamine <=> Anthranilate + Pyruvate + L-Glutamate (R00986, EC 4.1.3.27). Catalysed by anthranilate synthase component I: EYB26_003879; anthranilate synthase / indole-3-glycerol phosphate synthase / phosphoribosylanthranilate isomerase: EYB26_002923.
2) Anthranilate <=> N-(5-Phospho-D-ribosyl)anthranilate. N-(5-Phospho-D-ribosyl)anthranilate + Diphosphate <=> Anthranilate + 5-Phospho-alpha-D-ribose 1-diphosphate (R01073, EC 2.4.2.18). Catalysed by anthranilate phosphoribosyltransferase: EYB26_005418.
3) N-(5-Phospho-D-ribosyl)anthranilate <=> 1-(2-Carboxyphenylamino)-1-deoxy-D-ribulose 5-phosphate (R03509, EC 5.3.1.24). Catalysed by anthranilate synthase / indole-3-glycerol phosphate synthase / phosphoribosylanthranilate isomerase: EYB26_002923.
4) 1-(2-Carboxyphenylamino)-1-deoxy-D-ribulose 5-phosphate <=> Indoleglycerol phosphate. 1-(2-Carboxyphenylamino)-1-deoxy-D-ribulose 5-phosphate <=> Indoleglycerol phosphate + CO2 + H2O (R03508, EC 4.1.1.48). Catalysed by anthranilate synthase / indole-3-glycerol phosphate synthase / phosphoribosylanthranilate isomerase: EYB26_002923.
5) Indoleglycerol phosphate <=> L-Tryptophan. L-Serine + Indoleglycerol phosphate <=> L-Tryptophan + D-Glyceraldehyde 3-phosphate + H2O (R02722, EC 4.2.1.20). Catalysed by tryptophan synthase: EYB26_006242.

Reaction sequence 3
1) Chorismate <=> Prephenate (R01715, EC 5.4.99.5). Catalysed by chorismate mutase: EYB26_002079.
2) Prephenate => Phenylpyruvate. Prephenate <=> Phenylpyruvate + H2O + CO2 (R01373, EC 4.2.1.51). Catalysed by prephenate dehydratase: EYB26_004693.
3) Phenylpyruvate <=> L-Phenylalanine. L-Phenylalanine + 2-Oxoglutarate <=> Phenylpyruvate + L-Glutamate (R00694, EC 2.6.1.1, 2.6.1.5, 2.6.1.57, 2.6.1.9). Catalysed by histidinol-phosphate aminotransferase: EYB26_006131; aromatic amino acid aminotransferase I / 2-aminoadipate transaminase: EYB26_001982; aspartate aminotransferase, cytoplasmic: EYB26_004776, EYB26_000287; aspartate aminotransferase, mitochondrial: EYB26_005243.

Reaction sequence 4
1) Chorismate <=> Prephenate. Reaction R01715 (EYB26_002079), as in step 1 of reaction sequence 3.
2) Prephenate <=> 3-(4-Hydroxyphenyl)pyruvate. Prephenate + NADP+ <=> 3-(4-Hydroxyphenyl)pyruvate + CO2 + NADPH + H+ (R01730, EC 1.3.1.13). Catalysed by prephenate dehydrogenase (NADP+): EYB26_003500.
3) 3-(4-Hydroxyphenyl)pyruvate <=> L-Tyrosine. L-Tyrosine + 2-Oxoglutarate <=> 3-(4-Hydroxyphenyl)pyruvate + L-Glutamate (R00734, EC 2.6.1.1, 2.6.1.5, 2.6.1.57, 2.6.1.9). Catalysed by histidinol-phosphate aminotransferase: EYB26_006131; aromatic amino acid aminotransferase I / 2-aminoadipate transaminase: EYB26_001982; aspartate aminotransferase, cytoplasmic: EYB26_004776, EYB26_000287; aspartate aminotransferase, mitochondrial: EYB26_005243.

Further reactions
  L-Arogenate => L-Phenylalanine. L-Arogenate <=> L-Phenylalanine + H2O + CO2 (R00691, EC 4.2.1.51). Catalysed by prephenate dehydratase: EYB26_004693.
  3-Dehydroshikimate => 3,4-Dihydroxybenzoate. 3-Dehydroshikimate <=> 3,4-Dihydroxybenzoate + H2O (R01627, EC 4.2.1.118). Catalysed by 3-dehydroshikimate dehydratase: EYB26_002339.
  Quinate <=> 3-Dehydroquinate. Quinate + NAD+ <=> 3-Dehydroquinate + NADH + H+ (R01872, EC 1.1.1.24). Catalysed by quinate dehydrogenase: EYB26_002338.

This pathway is Phenylalanine, tyrosine and tryptophan biosynthesis - Talaromyces marneffei.
KEGG pathway tmf00400
Class: Metabolism > Amino acid metabolism

Modules complete in this genome
  Shikimate pathway, phosphoenolpyruvate + erythrose-4P => chorismate (M00022)
  Tryptophan biosynthesis, chorismate => tryptophan (M00023)
  Phenylalanine biosynthesis, chorismate => phenylpyruvate => phenylalanine (M00024)
  Tyrosine biosynthesis, chorismate => HPP => tyrosine (M00025)
